Tetrahydrofolate biosynthesis in Proteus mirabilis

Class: Cofactor biosynthesis. Proteins placed by automatic annotation (unreviewed entries).

Sub-pathway: 7,8-dihydrofolate from 2-amino-4-hydroxy-6-hydroxymethyl-7,8-dihydropteridine diphosphate and 4-aminobenzoate
Step 1 of 2: dihydropteroate synthase (EC 2.5.1.15). Genes: sul1 (AM402_21910, B8PWI3), sul1delta (M9XJN3), sul2 (A0A1L5J146)
  (7,8-dihydropterin-6-yl)methyl diphosphate + 4-aminobenzoate = 7,8-dihydropteroate + diphosphate [RHEA:19949]

Sub-pathway: 5,6,7,8-tetrahydrofolate from 7,8-dihydrofolate
Step 1 of 1: dihydrofolate reductase (EC 1.5.1.3). Genes: dfrA12 (PM64421a_00014, D9I3Q7)
  (6S)-5,6,7,8-tetrahydrofolate + NADP(+) = 7,8-dihydrofolate + NADPH + H(+) [RHEA:15009]

Not placed at a step:
Other members. Genes: dfrA15 (A0JC93), dhfrI (PW210_004248, A1E162), dfrA1 (A8C7P5), dfrA1 (AM402_02205, B8PWI0), dfrV (E3UZI0), dfrA14 (L0AN36), dfrA32 (L0AN42), dfrA17 (AM402_21925, A0A097DEP0), dfrA25 (A0A0A0V265), A0A1S5XW09
